# Pseudarthrobacter sp. P1

Carbohydrate-active enzymes of this genome, by CAZy family (locus or protein name [GenBank protein]).
Taxonomy ID: 3418418
Lineage: cellular organisms; Bacteria; Bacillati; Actinomycetota; Actinomycetes; Micrococcales; Micrococcaceae; Pseudarthrobacter; unclassified Pseudarthrobacter
Glycoside Hydrolases (GH) in 62 proteins; GlycosylTransferases (GT) in 43 proteins; Polysaccharide Lyases (PL) in 1 proteins; Carbohydrate Esterases (CE) in 7 proteins; Carbohydrate-Binding Modules (CBM) in 8 proteins

GH1 (1): ACQCSX_02145 [XSS26212.1]
GH2 (2): ACQCSX_01735 [XSS26144.1]; ACQCSX_08305 (UidA) [XSS27308.1]
GH3 (5): ACQCSX_08290 [XSS27818.1]; ACQCSX_08615 [XSS27363.1]; ACQCSX_03375 [XSS26433.1]; ACQCSX_18015 [XSS25344.1]; ACQCSX_01255 [XSS26065.1]
GH5 (1): ACQCSX_03120 [XSS26385.1]
GH13 (7): ACQCSX_02380 (TreY) [XSS26251.1]; ACQCSX_11015 [XSS27839.1]; ACQCSX_16760 (GlgX) [XSS25127.1]; ACQCSX_17030 (fragment) [XSS25161.1]; ACQCSX_16800 (TreS) [XSS25134.1]; ACQCSX_16795 [XSS27906.1]; ACQCSX_17040 (fragment) [XSS25163.1]
GH15 (3): ACQCSX_21685 [XSS28126.1]; ACQCSX_15450 [XSS24894.1]; ACQCSX_11975 [XSS24268.1]
GH18 (2): ACQCSX_03155 [XSS26390.1]; ACQCSX_18670 [XSS25466.1]
GH18+CBM5+CBM5 (1): ACQCSX_18955 [XSS25514.1]
GH20 (2): ACQCSX_05155 (fragment) [XSS26761.1]; ACQCSX_01720 (fragment) [XSS26141.1]
GH25 (1): ACQCSX_08845 [XSS27406.1]
GH29 (3): ACQCSX_16540 [XSS25087.1]; ACQCSX_13300 (fragment) [XSS24514.1]; ACQCSX_14840 [XSS24784.1]
GH29+GH136 (1): ACQCSX_13305 (fragment) [XSS24515.1]
GH32 (3): ACQCSX_12600 [XSS24387.1]; ACQCSX_02025 [XSS26192.1]; ACQCSX_09535 (fragment) [XSS27533.1]
GH32+CBM38+GH32 (1): ACQCSX_16665 [XSS27905.1]
GH33 (2): ACQCSX_12280 [XSS24325.1]; ACQCSX_15755 [XSS24950.1]
GH35 (1): ACQCSX_09995 [XSS27621.1]
GH36 (1): ACQCSX_10420 [XSS27699.1]
GH38 (2): ACQCSX_03115 [XSS26384.1]; ACQCSX_17560 [XSS25258.1]
GH42 (2): ACQCSX_03290 [XSS26416.1]; ACQCSX_12130 [XSS24298.1]
GH63 (1): ACQCSX_03320 [XSS26422.1]
GH65 (2): ACQCSX_01520 [XSS26112.1]; ACQCSX_02875 [XSS26338.1]
GH76 (1): ACQCSX_16150 [XSS25018.1]
GH79 (1): ACQCSX_07390 [XSS27147.1]
GH92 (1): ACQCSX_17145 [XSS25181.1]
GH95 (1): ACQCSX_02575 [XSS26281.1]
GH123 (1): ACQCSX_19395 [XSS25592.1]
GH125 (1): ACQCSX_03165 [XSS26392.1]
GH136 (2): ACQCSX_01730 [XSS26143.1]; ACQCSX_20775 [XSS25838.1]
GH154 (1): ACQCSX_14160 [XSS24662.1]
GH176 (1): ACQCSX_04605 [XSS26664.1]
GH184 (3): ACQCSX_09800 [XSS27584.1]; ACQCSX_23060 [XSS28385.1]; ACQCSX_23270 [XSS28422.1]
GHnc (1): ACQCSX_18585 [XSS25450.1]
GT1 (3): ACQCSX_08610 [XSS27362.1]; ACQCSX_01880 [XSS26167.1]; ACQCSX_12955 (fragment) [XSS24449.1]
GT2 (16): ACQCSX_06655 [XSS27018.1]; ACQCSX_18685 [XSS25469.1]; ACQCSX_03985 [XSS26545.1]; ACQCSX_08120 [XSS27276.1]; ACQCSX_08875 [XSS27412.1]; ACQCSX_19670 [XSS25643.1]; ACQCSX_07495 [XSS27806.1]; ACQCSX_08115 [XSS27275.1]; ACQCSX_15045 [XSS24822.1]; ACQCSX_08885 [XSS27414.1]; ACQCSX_08925 [XSS27421.1]; ACQCSX_18950 [XSS25513.1]; ACQCSX_08870 [XSS27411.1]; ACQCSX_13965 [XSS24632.1]; ACQCSX_18885 [XSS25502.1]; ACQCSX_22390 [XSS28160.1]
GT4 (13): ACQCSX_12945 [XSS24447.1]; ACQCSX_18900 (fragment) [XSS27929.1]; ACQCSX_07525 [XSS27172.1]; ACQCSX_04600 [XSS26663.1]; ACQCSX_19815 [XSS27941.1]; ACQCSX_05195 [XSS27775.1]; ACQCSX_03405 [XSS26438.1]; ACQCSX_07470 [XSS27163.1]; ACQCSX_10410 (MshA) [XSS27697.1]; ACQCSX_18895 [XSS25504.1]; ACQCSX_07520 [XSS27171.1]; ACQCSX_12950 [XSS24448.1]; ACQCSX_04705 (GlgA) [XSS26679.1]
GT4+GT4 (1): ACQCSX_07445 [XSS27158.1]
GT20 (1): ACQCSX_17085 [XSS27912.1]
GT26 (1): ACQCSX_18790 [XSS25487.1]
GT28 (1): ACQCSX_00425 (MurG) [XSS25922.1]
GT35 (1): ACQCSX_16790 (GlgP) [XSS25133.1]
GT39 (1): ACQCSX_18550 [XSS25444.1]
GT51 (1): ACQCSX_12175 [XSS24306.1]
GT119 (2): ACQCSX_14035 [XSS24645.1]; ACQCSX_00420 (FtsW) [XSS25921.1]
GTnc (1): ACQCSX_18490 [XSS27923.1]
GTnc+GTnc (1): ACQCSX_07505 [XSS27168.1]
PL8 (1): ACQCSX_17420 [XSS25232.1]
CE4 (3): ACQCSX_22770 [XSS28330.1]; ACQCSX_02685 (fragment) [XSS26302.1]; ACQCSX_02710 [XSS26306.1]
CE7 (1): ACQCSX_02545 [XSS26277.1]
CE9 (1): ACQCSX_08040 [XSS27262.1]
CE14 (2): ACQCSX_18360 (McA) [XSS25409.1]; ACQCSX_09850 [XSS27594.1]
CBM32 (1): ACQCSX_19455 [XSS25603.1]
CBM48+GH13 (2): ACQCSX_10450 (GlgX) [XSS27705.1]; ACQCSX_02375 (GlgX) [XSS26250.1]
CBM50 (2): ACQCSX_08980 [XSS27431.1]; ACQCSX_04475 [XSS26639.1]
CBM50+CBM50+CBM50+GH23 (1): ACQCSX_00345 [XSS25908.1]